Pyruvate metabolism - Rossellomorea marisflavi
KEGG pathway rmf00620
Organism: Rossellomorea marisflavi (Prokaryotes > Bacteria > Bacilli > Rossellomorea)
Genes are placed on KEGG's reference pathway by orthology. The organism may not use every step.
Class: Metabolism > Carbohydrate metabolism

Pyruvate oxidation, pyruvate => acetyl-CoA (module M00307, complete in this genome):
1. Pyruvate + Thiamin diphosphate => 2-(alpha-Hydroxyethyl)thiamine diphosphate. Pyruvate + Thiamin diphosphate <=> 2-(alpha-Hydroxyethyl)thiamine diphosphate + CO2 (R00014, EC 1.2.4.1). Catalysed by pyruvate dehydrogenase E1 component subunit alpha: pdhA (D5E69_02590), pdhA (D5E69_09325); pyruvate dehydrogenase E1 component subunit beta: D5E69_09330.
2. 2-(alpha-Hydroxyethyl)thiamine diphosphate + Enzyme N6-(lipoyl)lysine <=> [Dihydrolipoyllysine-residue acetyltransferase] S-acetyldihydrolipoyllysine + Thiamin diphosphate (R03270, EC 1.2.4.1). Catalysed by pyruvate dehydrogenase E1 component subunit alpha: pdhA; pyruvate dehydrogenase E1 component subunit beta: D5E69_09330.
3. [Dihydrolipoyllysine-residue acetyltransferase] S-acetyldihydrolipoyllysine <=> Acetyl-CoA + Enzyme N6-(dihydrolipoyl)lysine. Acetyl-CoA + Enzyme N6-(dihydrolipoyl)lysine <=> CoA + [Dihydrolipoyllysine-residue acetyltransferase] S-acetyldihydrolipoyllysine (R02569, EC 2.3.1.12). Catalysed by pyruvate dehydrogenase E2 component (dihydrolipoyllysine-residue acetyltransferase): D5E69_02600, D5E69_09335.
Alternative to steps 1-3: Pyruvate => Acetyl-CoA. Pyruvate + CoA + NAD+ <=> Acetyl-CoA + CO2 + NADH + H+ (R00209, EC 1.2.1.104). Catalysed by pyruvate dehydrogenase E1 component subunit alpha: pdhA; pyruvate dehydrogenase E1 component subunit beta: D5E69_09330; dihydrolipoyl dehydrogenase: D5E69_02605, lpdA (D5E69_09340); pyruvate dehydrogenase E2 component (dihydrolipoyllysine-residue acetyltransferase): D5E69_02600, D5E69_09335. Alternatively: 2 Reduced ferredoxin + Acetyl-CoA + CO2 + 2 H+ <=> 2 Oxidized ferredoxin + Pyruvate + CoA (R01196, EC 1.2.7.11). Catalysed by 2-oxoglutarate/2-oxoacid ferredoxin oxidoreductase subunit alpha: D5E69_10525; 2-oxoglutarate/2-oxoacid ferredoxin oxidoreductase subunit beta: D5E69_10530.
4. Enzyme N6-(dihydrolipoyl)lysine <=> Enzyme N6-(lipoyl)lysine. Enzyme N6-(dihydrolipoyl)lysine + NAD+ <=> Enzyme N6-(lipoyl)lysine + NADH + H+ (R07618, EC 1.8.1.4). Catalysed by dihydrolipoyl dehydrogenase: D5E69_02605, lpdA.

Phosphate acetyltransferase-acetate kinase pathway, acetyl-CoA => acetate (module M00579, complete in this genome):
1. Acetyl-CoA <=> Acetyl phosphate. Acetyl-CoA + Orthophosphate <=> CoA + Acetyl phosphate (R00230, EC 2.3.1.8). Catalysed by phosphate acetyltransferase: pta (D5E69_21265).
2. Acetyl phosphate <=> Acetate. ATP + Acetate <=> ADP + Acetyl phosphate (R00315, EC 2.7.2.1). Catalysed by acetate kinase: D5E69_16395.

Further reactions:
Oxaloacetate <=> (S)-Malate. (S)-Malate + NAD+ <=> Oxaloacetate + NADH + H+ (R00342, EC 1.1.1.37). Catalysed by malate dehydrogenase: mdh (D5E69_16265).
Phosphoenolpyruvate => Pyruvate. ATP + Pyruvate <=> ADP + Phosphoenolpyruvate (R00200, EC 2.7.1.40). Catalysed by pyruvate kinase: pyk (D5E69_16295).
Pyruvate => Acetyl phosphate. Pyruvate + Orthophosphate + Oxygen <=> Acetyl phosphate + Hydrogen peroxide + CO2 (R00207, EC 1.2.3.3). Catalysed by pyruvate oxidase: D5E69_18475, D5E69_20135.
Acetate <=> Acetyl adenylate. ATP + Acetate <=> Diphosphate + Acetyl adenylate (R00316, EC 6.2.1.1). Catalysed by acetyl-CoA synthetase: D5E69_16445, acsA (D5E69_16525).
Acetyl adenylate <=> Acetyl-CoA. Acetyl adenylate + CoA <=> AMP + Acetyl-CoA (R00236, EC 6.2.1.1). Catalysed by acetyl-CoA synthetase: D5E69_16445, acsA.
Acetyl-CoA => Acetoacetyl-CoA. 2 Acetyl-CoA <=> CoA + Acetoacetyl-CoA (R00238, EC 2.3.1.9). Catalysed by acetyl-CoA C-acetyltransferase: D5E69_13905, D5E69_21155, D5E69_22090.
Acetyl-CoA => (S)-Malate. (S)-Malate + CoA <=> Acetyl-CoA + H2O + Glyoxylate (R00472, EC 2.3.3.9). Catalysed by malate synthase: aceB (D5E69_02120).
(S)-Malate <=> Pyruvate. (S)-Malate + NAD+ <=> Pyruvate + CO2 + NADH + H+ (R00214, EC 1.1.1.38). Catalysed by malate dehydrogenase (oxaloacetate-decarboxylating): D5E69_16320.
Pyruvate => Oxaloacetate. ATP + Pyruvate + HCO3- <=> ADP + Orthophosphate + Oxaloacetate (R00344, EC 6.4.1.1). Catalysed by pyruvate carboxylase: pyc (D5E69_09455).
Acetyl-CoA => Malonyl-CoA. ATP + Acetyl-CoA + HCO3- <=> ADP + Orthophosphate + Malonyl-CoA (R00742, EC 6.4.1.2). Catalysed by acetyl-CoA carboxylase, biotin carboxylase subunit: accC (D5E69_14455); acetyl-CoA carboxylase carboxyl transferase subunit alpha: accA (D5E69_16305), D5E69_22980; acetyl-CoA carboxylase carboxyl transferase subunit beta: D5E69_16310; acetyl-CoA carboxylase biotin carboxyl carrier protein: D5E69_09620, accB (D5E69_14460).
Acetyl-CoA => alpha-Isopropylmalate. alpha-Isopropylmalate + CoA <=> Acetyl-CoA + 3-Methyl-2-oxobutanoic acid + H2O (R01213, EC 2.3.3.13). Catalysed by 2-isopropylmalate synthase: D5E69_02660.
(R)-Lactate => Pyruvate. (R)-Lactate + 2 Ferricytochrome c <=> Pyruvate + 2 Ferrocytochrome c + 2 H+ (R00197, EC 1.1.2.4). Catalysed by D-lactate dehydrogenase (cytochrome): D5E69_07190, D5E69_19625.
Oxaloacetate <=> Phosphoenolpyruvate. ATP + Oxaloacetate <=> ADP + Phosphoenolpyruvate + CO2 (R00341, EC 4.1.1.49). Catalysed by phosphoenolpyruvate carboxykinase (ATP): pckA (D5E69_16850).
Phosphoenolpyruvate => Pyruvate. Nucleoside triphosphate + Pyruvate <=> NDP + Phosphoenolpyruvate (R02320, EC 2.7.1.40). Catalysed by pyruvate kinase: pyk.
(S)-Malate <=> Fumarate. (S)-Malate <=> Fumarate + H2O (R01082, EC 4.2.1.2). Catalysed by fumarate hydratase, class I: D5E69_03515; fumarate hydratase, class II: fumC (D5E69_08010).
(S)-Lactate <=> Pyruvate. (S)-Lactate + NAD+ <=> Pyruvate + NADH + H+ (R00703, EC 1.1.1.27). Catalysed by L-lactate dehydrogenase: D5E69_07730.
Ethanol <=> Acetaldehyde. Ethanol + NADP+ <=> Acetaldehyde + NADPH + H+ (R00746, EC 1.1.1.2). Catalysed by alcohol dehydrogenase (NADP+): D5E69_04170.
Acetaldehyde <=> Acetate. Acetaldehyde + NAD+ + H2O <=> Acetate + NADH + H+ (R00710, EC 1.2.1.3). Catalysed by aldehyde dehydrogenase (NAD+): D5E69_02520, D5E69_05900, D5E69_17365.
Acetaldehyde <=> Acetate. Acetaldehyde + NADP+ + H2O <=> Acetate + NADPH + H+ (R00711, EC 1.2.1.-). Catalysed by aldehyde dehydrogenase: D5E69_17405.
Ethanol <=> Acetaldehyde. Ethanol + NAD+ <=> Acetaldehyde + NADH + H+ (R00754, EC 1.1.1.1). Catalysed by alcohol dehydrogenase: D5E69_05965; S-(hydroxymethyl)glutathione dehydrogenase / alcohol dehydrogenase: D5E69_10885.
(R)-S-Lactoylglutathione => (R)-Lactate. (R)-S-Lactoylglutathione + H2O <=> Glutathione + (R)-Lactate (R01736, EC 3.1.2.6). Catalysed by hydroxyacylglutathione hydrolase: D5E69_14765.
Methylglyoxal => Pyruvate. Methylglyoxal + NAD+ + H2O <=> Pyruvate + NADH + H+ (R00203, EC 1.2.1.22). Catalysed by lactaldehyde dehydrogenase / glycolaldehyde dehydrogenase: aldA (D5E69_02935).
Methylglyoxal <=> (S)-Lactaldehyde. (S)-Lactaldehyde + NADP+ <=> Methylglyoxal + NADPH + H+ (R02260, EC 1.1.1.283). Catalysed by methylglyoxal/glyoxal reductase: D5E69_05855, D5E69_07830.
(S)-Lactaldehyde => (S)-Lactate. (S)-Lactaldehyde + NAD+ + H2O <=> (S)-Lactate + NADH + H+ (R01446, EC 1.2.1.22). Catalysed by lactaldehyde dehydrogenase / glycolaldehyde dehydrogenase: aldA.
(R)-S-Lactoylglutathione <=> Methylglyoxal. (R)-S-Lactoylglutathione <=> Glutathione + Methylglyoxal (R02530, EC 4.4.1.5). Catalysed by lactoylglutathione lyase: D5E69_05880.

Modules complete in this genome:
Phosphate acetyltransferase-acetate kinase pathway, acetyl-CoA => acetate (M00579)
Pyruvate oxidation, pyruvate => acetyl-CoA (M00307)
